# Nicotinate and nicotinamide metabolism - Candidatus Nitrosopumilus koreensis
KEGG pathway nkr00760
Organism: Candidatus Nitrosopumilus koreensis (Prokaryotes > Archaea > Nitrososphaerota > Nitrosopumilus)
Genes are placed on KEGG's reference pathway by orthology. The organism may not use every step.
Class: Metabolism > Metabolism of cofactors and vitamins

NAD biosynthesis, aspartate => quinolinate => NAD (module M00115, partly present):
1) L-Aspartate => Iminoaspartate. L-Aspartate + NAD+ <=> Iminoaspartate + NADH + H+ (R07410, EC 1.4.1.21). Catalysed by aspartate dehydrogenase: NKOR_07040. Alternatively: L-Aspartate + NADP+ <=> Iminoaspartate + NADPH + H+ (R07407, EC 1.4.1.21). Catalysed by aspartate dehydrogenase: NKOR_07040.
2) Iminoaspartate => Quinolinate. Reaction R04292. No gene is listed for this step.
3) Quinolinate => Nicotinate D-ribonucleotide. Nicotinate D-ribonucleotide + Diphosphate + CO2 <=> Quinolinate + 5-Phospho-alpha-D-ribose 1-diphosphate (R03348, EC 2.4.2.19). Catalysed by nicotinate-nucleotide pyrophosphorylase (carboxylating): NKOR_07015.
4) Nicotinate D-ribonucleotide <=> Deamino-NAD+. ATP + Nicotinate D-ribonucleotide <=> Diphosphate + Deamino-NAD+ (R03005, EC 2.7.7.1). Catalysed by nicotinamide-nucleotide adenylyltransferase: NKOR_05435, NKOR_09205.
5) Deamino-NAD+ => NAD+. ATP + Deamino-NAD+ + Ammonia <=> AMP + Diphosphate + NAD+ (R00189, EC 6.3.1.5). Catalysed by NAD+ synthase: NKOR_05470.

Further reactions:
  Succinate semialdehyde => Succinate. Succinate semialdehyde + NAD+ + H2O <=> Succinate + NADH + H+ (R00713, EC 1.2.1.16). Catalysed by succinate-semialdehyde dehydrogenase / glutarate-semialdehyde dehydrogenase: NKOR_08755.
  Succinate semialdehyde => Succinate. Succinate semialdehyde + NADP+ + H2O <=> Succinate + NADPH + H+ (R00714, EC 1.2.1.16, 1.2.1.79). Catalysed by succinate-semialdehyde dehydrogenase / glutarate-semialdehyde dehydrogenase: NKOR_08755.
  Nicotinamide D-ribonucleotide <=> NAD+. ATP + Nicotinamide D-ribonucleotide <=> Diphosphate + NAD+ (R00137, EC 2.7.7.1). Catalysed by nicotinamide-nucleotide adenylyltransferase: NKOR_05435, NKOR_09205.
  NAD+ => NADP+. ATP + NAD+ <=> ADP + NADP+ (R00104, EC 2.7.1.23). Catalysed by NAD+ kinase: NKOR_02190, NKOR_05175.
  NAD+ => Nicotinamide. NAD+ + Histone N6-acetyl-L-lysine + H2O <=> Nicotinamide + Histone-L-lysine + O-Acetyl-ADP-ribose + H+ (R10633, EC 2.3.1.286). Catalysed by NAD-dependent protein deacetylase/lipoamidase: NKOR_09455.
  NAD+ => Nicotinamide. NAD+ + Protein N6-acetyl-L-lysine + H2O <=> Nicotinamide + Protein lysine + O-Acetyl-ADP-ribose + H+ (R10634, EC 2.3.1.286). Catalysed by NAD-dependent protein deacetylase/lipoamidase: NKOR_09455.
